15q11q13 copy number variation
Organism: Sus scrofa. WikiPathways WP5407.
This pathway was inferred from Homo sapiens pathway WP5407.gpml (WP5407_r140040) with a 81.0% conversion rate.
Classified as: disease pathway; chromosomal deletion syndrome; chromosomal duplication syndrome

Deletions or duplications of the region 15q11q13 are rare genetic copy number variations that have an increased risk of neuropsychiatric disorders. The most reported breakpoints are between chr15:29161368-30375967 (BP3-4) or chr15:29161368-32462776 (BP 3-5) (GRCh37). The chromosomal positions are taken from Kirov et al. 2014. 10.1016/j.biopsych.2013.07.022 and literature cited there.

How the pathway is wired:
- MITF stimulates TRPM1 (PMID 14744763)
- TRPM1 binds TRPM3:TRPM1 complex (PMID 21278253)
- glutamate stimulates TRPM1
- Acetylcholine stimulates CHRNA7
- CHRNA7 leads to Nicotinic acteylcholine receptor opens ion channels upon binding
- GOLGA8T (GOLGA2) leads to Unknown function
- GOLGA8R (GOLGA2) leads to Unknown function
- GOLGA8Q (GOLGA2) leads to Unknown function
- GOLGA8H (GOLGA2) leads to Unknown function
- FAN1 binds FANCD2 (PMID 20603015)
- FAN1 binds FANCI (PMID 20671156)
- FAN1 leads to DNA interstrand crosslink repair
- KLF13 stimulates CCL5 (PMID 11477107)
- KLF13 binds CREBBP (PMID 11748222)
- KLF13 binds SERPINH1 (PMID 11748222)
- KLF13 binds KAT2B (PMID 11748222)
- KLF13 binds (HDAC1, SIN3A) (PMID 11477107)
- (HDAC1, SIN3A) inhibits Transcription (PMID 11477107)
- OTUD7A leads to [Deubiquitination] (PMID 20622874, 23827681)
- MTMR10 leads to Unknown function
- APBA2 binds STXBP1 (PMID 10833507)
- APBA2 binds STX1A (PMID 10833507)
- APBA2 binds STX1B (PMID 10833507)
- APBA2 binds APP (PMID 10833507)
- APBA2 binds RELA (PMID 10833507)
- APBA2 binds NECAB3 (PMID 10833507)
- TJP1 binds TJP3
- TJP1 binds TJP2 (PMID 17897942, 9792688)
- TJP1 binds OCLN (PMID 7798316, 11734628, 12023291, 12154091, 15183511, 18823282, 20200156)
- TJP1 binds CALM1 (PMID 7798316, 11734628, 12023291, 12154091, 15183511, 18823282, 20200156)
- TJP1 binds Claudins (PMID 7798316, 11734628, 12023291, 12154091, 15183511, 18823282, 20200156)
- TJP1 binds CGN (PMID 7798316, 11734628, 12023291, 12154091, 15183511, 18823282, 20200156)
- TJP1 binds CXADR (PMID 7798316, 11734628, 12023291, 12154091, 15183511, 18823282, 20200156)
- TJP1 binds GJC2 (PMID 7798316, 11734628, 12023291, 12154091, 15183511, 18823282, 20200156)
- TJP1 binds GJD3 (PMID 7798316, 11734628, 12023291, 12154091, 15183511, 18823282, 20200156)
- TJP1 binds UBN1 (PMID 7798316, 11734628, 12023291, 12154091, 15183511, 18823282, 20200156)
- TJP1 binds CDC42BPB (PMID 20093627, 21240187)
- TJP1 binds MYZAP (PMID 20093627, 21240187)
- TJP1 binds GJA1 (PMID 18636092)
- TJP1 binds ANKRD2 (PMID 22016770)
- TJP1 binds F-actin (PMID 9792688)
- TJP1 binds DNMBP (PMID 17015620)
- TJP1 binds SPEF1 (PMID 31473225)
- FAM189A1 (ENTREP2) leads to Unknown function
- NSMCE3 binds SLF2:SMC5:EID3:NSMCE1:NSMCE2:NSMCE3:SMC6:SLF1:SMC5-SMC6 SUMO ligase complex complex (PMID 20864041, 27427983)
- GOLGA8J (GOLGA2) leads to Unknown function
- CHRNA7 needs RIC3 (PMID 15504725, 16120769)
- CANX stimulates CHRNA7 (PMID 32783947)
- LYPD6 inhibits CHRNA7 (PMID 27344019)
- (Ni²⁺, Mg²⁺, Ba²⁺, Ca²⁺, Mn²⁺, Na⁺) leads to (Na⁺, Ni²⁺, Mg²⁺, Ba²⁺, Ca²⁺, Mn²⁺) (catalysed by TRPM1; PMID 19436059, 21278253)
- Zn²⁺ leads to Zn²⁺ (catalysed by TRPM3:TRPM1 complex; PMID 21278253)

Also drawn, without a connecting line: MIR211

Members (52): SLF2, SMC5, EID3, NSMCE1, NSMCE2, NSMCE3, SMC6, SLF1, SERPINH1, RIC3, MYZAP, CHRNA7, RELA, FANCD2, TJP3, FANCI, TJP1, CDC42BPB, GJD3, OTUD7A, MITF, STX1A, TRPM1, GJC2, SPEF1, STX1B, GOLGA2, STXBP1, TRPM3, HDAC1, OCLN, KLF13, NECAB3, FAN1, UBN1, SIN3A, CGN, CALM1, ANKRD2, CCL5, GJA1, APP, CANX, DNMBP, ENTREP2, KAT2B, TJP2, MTMR10, LYPD6, CXADR, APBA2, CREBBP

Compounds: glutamate (CHEBI:14321), Na⁺ (CHEBI:29101), Ni²⁺ (CHEBI:49786), Mg²⁺ (CHEBI:18420), Ba²⁺ (CHEBI:37136), Ca²⁺ (CHEBI:29108), Zn²⁺ (CHEBI:27363), Mn²⁺ (CHEBI:29035), Acetylcholine (HMDB00895)

Linked pathways: Deubiquitination
Diagram labels: dark; chr15:32462776 breakpoint 5; chr15:29161368 breakpoint 3; Cell
Notes on components:
- SMC5-SMC6 SUMO ligase complex: Complex portal
- NSMCE3: NDNL2, MAGEG1
- FAM189A1 (ENTREP2): FAM189A1, KIAA0574
- KAT2B: PCAF, P300/CBP-associated factor
References:
- Li X et al. (2004) Connexin47, connexin29 and connexin32 co-expression in oligodendrocytes and Cx47 association with zonula occludens-1 (ZO-1) in mouse brain. Neuroscience. PMID 15183511
- MacKay C et al. (2010) Identification of KIAA1018/FAN1, a DNA repair nuclease recruited to DNA damage by monoubiquitinated FANCD2. Cell. PMID 20603015
- Cohen CJ et al. (2001) The coxsackievirus and adenovirus receptor is a transmembrane component of the tight junction. Proc Natl Acad Sci U S A. PMID 11734628
- Aho S et al. (2009) Characterization of the ubinuclein protein as a new member of the nuclear and adhesion complex components (NACos). Biol Cell. PMID 18823282
- Mevissen TE et al. (2013) OTU deubiquitinases reveal mechanisms of linkage specificity and enable ubiquitin chain restriction analysis. Cell. PMID 23827681
- Miller AJ et al. (2004) Transcriptional regulation of the melanoma prognostic marker melastatin (TRPM1) by MITF in melanocytes and melanoma. Cancer Res. PMID 14744763
- Lye MF et al. (2010) Insights into regulated ligand binding sites from the structure of ZO-1 Src homology 3-guanylate kinase module. J Biol Chem. PMID 20200156
- Seeger TS et al. (2010) Myozap, a novel intercalated disc protein, activates serum response factor-dependent signaling and is required to maintain cardiac function in vivo. Circ Res. PMID 20093627
- Huo L et al. (2011) Cdc42-dependent formation of the ZO-1/MRCKβ complex at the leading edge controls cell migration. EMBO J. PMID 21240187
- Williams ME et al. (2005) Ric-3 promotes functional expression of the nicotinic acetylcholine receptor alpha7 subunit in mammalian cells. J Biol Chem. PMID 15504725
- Wu J et al. (2007) Domain-swapped dimerization of the second PDZ domain of ZO2 may provide a structural basis for the polymerization of claudins. J Biol Chem. PMID 17897942
- Arvaniti M et al. (2016) Functional interaction between Lypd6 and nicotinic acetylcholine receptors. J Neurochem. PMID 27344019
- Chen J et al. (2008) Domain-swapped dimerization of ZO-1 PDZ2 generates specific and regulatory connexin43-binding sites. EMBO J. PMID 18636092
- Lambert S et al. (2011) Transient receptor potential melastatin 1 (TRPM1) is an ion-conducting plasma membrane channel inhibited by zinc ions. J Biol Chem. PMID 21278253
- Fanning AS et al. (1998) The tight junction protein ZO-1 establishes a link between the transmembrane protein occludin and the actin cytoskeleton. J Biol Chem. PMID 9792688
- Tapia R et al. (2019) Sperm Flagellar 1 Binds Actin in Intestinal Epithelial Cells and Contributes to Formation of Filopodia and Lamellipodia. Gastroenterology. PMID 31473225
- Kaczynski J et al. (2001) The Sp1-like protein BTEB3 inhibits transcription via the basic transcription element box by interacting with mSin3A and HDAC-1 co-repressors and competing with Sp1. J Biol Chem. PMID 11477107
- Doyle JM et al. (2010) MAGE-RING protein complexes comprise a family of E3 ubiquitin ligases. Mol Cell. PMID 20864041
- Nielsen PA et al. (2002) Molecular cloning, functional expression, and tissue distribution of a novel human gap junction-forming protein, connexin-31.9. Interaction with zona occludens protein-1. J Biol Chem. PMID 12154091
- Otani T et al. (2006) Cdc42 GEF Tuba regulates the junctional configuration of simple epithelial cells. J Cell Biol. PMID 17015620
- Bremm A et al. (2010) Lys11-linked ubiquitin chains adopt compact conformations and are preferentially hydrolyzed by the deubiquitinase Cezanne. Nat Struct Mol Biol. PMID 20622874
- Liu T et al. (2010) FAN1 acts with FANCI-FANCD2 to promote DNA interstrand cross-link repair. Science. PMID 20671156
- Song CZ et al. (2002) Functional interaction between coactivators CBP/p300, PCAF, and transcription factor FKLF2. J Biol Chem. PMID 11748222
- Belgrano A et al. (2011) Multi-tasking role of the mechanosensing protein Ankrd2 in the signaling network of striated muscle. PLoS One. PMID 22016770
- Lee DS et al. (2000) Regulation of X11L-dependent amyloid precursor protein metabolism by XB51, a novel X11L-binding protein. J Biol Chem. PMID 10833507
- Oancea E et al. (2009) TRPM1 forms ion channels associated with melanin content in melanocytes. Sci Signal. PMID 19436059
- Lansdell SJ et al. (2005) RIC-3 enhances functional expression of multiple nicotinic acetylcholine receptor subtypes in mammalian cells. Mol Pharmacol. PMID 16120769
- D'Atri F et al. (2002) Evidence for a functional interaction between cingulin and ZO-1 in cultured cells. J Biol Chem. PMID 12023291
- Furuse M et al. (1994) Direct association of occludin with ZO-1 and its possible involvement in the localization of occludin at tight junctions. J Cell Biol. PMID 7798316
- van der Crabben SN et al. (2016) Destabilized SMC5/6 complex leads to chromosome breakage syndrome with severe lung disease. J Clin Invest. PMID 27427983
- Kweon HJ et al. (2020) NACHO Engages N-Glycosylation ER Chaperone Pathways for α7 Nicotinic Receptor Assembly. Cell Rep. PMID 32783947